Chaetoceros_gracilis (zimmermann-kogadeeva-group/Practical_Metabolic_modelling): Amino acid metabolism: Alanine, Aspartate and Glutamate metabolism
Organism: Chaetoceros neogracilis
3 reactions and 2 genes.
The model file names no subsystems; reactions are grouped by the subsystem or pathway that their identifiers have in BiGG, VMH, KEGG or MetaCyc, so a group may be only a fragment of its pathway.

reaction | equation | compartment | EC | gene rule | PMID
GOATA_h: Glutamine-oxo-acid transaminase | L-Glutamine [chloroplast] + Pyruvate [cytosol] <-> 2-Oxoglutaramate [cytosol] + L-Alanine [cytosol] | several | - | g1603_t1 | -
OXOSUCAH_h: 2-Oxosuccinamate amidohydrolase | 2-Oxosuccinamate + H2O -> NH4+ + Oxaloacetate | cytosol | - | g5673_t1 | -
ABGTA_m: 4-aminobutyrate--glyoxylate transaminase | 4-Aminobutanoate + Glyoxylate -> Glycine + Succinic semialdehyde | cytosol | - | - | -